TRNA-queuosine biosynthesis in Thioalkalivibrio versutus

Class: tRNA modification. Proteins placed by automatic annotation (unreviewed entries).

Member: preQ1 synthase (EC 1.7.1.13). Genes: queF (TVD_05045, A0A0G3G0Q7)
  7-aminomethyl-7-carbaguanine + 2 NADP(+) = 7-cyano-7-carbaguanine + 2 NADPH + 3 H(+) [RHEA:13409]
Member: tRNA-guanosine(34) preQ1 transglycosylase (EC 2.4.2.29). Genes: tgt (TVD_05625, A0A0G3G384)
  7-aminomethyl-7-carbaguanine + guanosine(34) in tRNA = 7-aminomethyl-7-carbaguanosine(34) in tRNA + guanine [RHEA:24104]
Member: S-adenosylmethionine:tRNA ribosyltransferase-isomerase (EC 2.4.99.17). Genes: queA (TVD_05620, A0A0G3G0Y0)
  7-aminomethyl-7-carbaguanosine(34) in tRNA + S-adenosyl-L-methionine = epoxyqueuosine(34) in tRNA + adenine + L-methionine + 2 H(+) [RHEA:32155]
Member: epoxyqueuosine reductase (EC 1.17.99.6). Genes: queG (TVD_11470, A0A0G3G3Y1)
  epoxyqueuosine(34) in tRNA + AH2 = queuosine(34) in tRNA + A + H2O [RHEA:32159]
